Pathway: C5-Branched dibasic acid metabolism - Aurantivibrio infirmus 4NH20-0068
KEGG pathway aif00660
Organism: Aurantivibrio infirmus 4NH20-0068
Derived from the reference map by orthology, which does not show that the pathway is active here.
Only part of this genome's gene assignments is listed here.
Class: Metabolism > Carbohydrate metabolism

## Reactions
Pyruvate => (S)-2-Acetolactate. (S)-2-Acetolactate + CO2 <=> 2 Pyruvate (R00226, EC 2.2.1.6). Catalysed by acetolactate synthase I/III small subunit: ilvN_1 (NBRC116181_05650).
Itaconate <=> Itaconyl-CoA. ATP + Itaconate + CoA <=> ADP + Orthophosphate + Itaconyl-CoA (R02404, EC 6.2.1.5). Catalysed by succinyl-CoA synthetase alpha subunit: sucD (NBRC116181_14200); succinyl-CoA synthetase beta subunit: sucC (NBRC116181_14190).
